Glutathione biosynthesis in Nothoprocta ornata

Class: Sulfur metabolism. Proteins placed by automatic annotation (unreviewed entries).

Sub-pathway: glutathione from L-cysteine and L-glutamate
Step 1 of 2: glutamate--cysteine ligase (EC 6.3.2.2). Genes: Gclc (NOTORN_R05422, A0A7K7ANW0)
  L-cysteine + L-glutamate + ATP = gamma-L-glutamyl-L-cysteine + ADP + phosphate + H(+) [RHEA:13285]
Step 2 of 2: glutathione synthase (EC 6.3.2.3). Genes: Gss (NOTORN_R01529, A0A7K7AGS9)
  gamma-L-glutamyl-L-cysteine + glycine + ATP = glutathione + ADP + phosphate + H(+) [RHEA:13557]
  gamma-L-glutamyl-(2S)-2-aminobutanoate + glycine + ATP = ophthalmate + ADP + phosphate + H(+) [RHEA:72075]

Not placed at a step:
Other members. Genes: Gclm (NOTORN_R10636, A0A7K7AFE7)
